L-leucine biosynthesis in Streptomyces parvus

Class: Amino-acid biosynthesis. Proteins placed by automatic annotation (unreviewed entries).

Sub-pathway: L-leucine from 3-methyl-2-oxobutanoate
Step 1 of 4: 2-isopropylmalate synthase (EC 2.3.3.13). Genes: leuA (FY004_11245, A0A5D4JG80)
  3-methyl-2-oxobutanoate + acetyl-CoA + H2O = (2S)-2-isopropylmalate + CoA + H(+) [RHEA:21524]
Step 2 of 4: 3-isopropylmalate dehydratase (EC 4.2.1.33). Genes: leuD (FY004_10105, A0A5D4JGK5), leuC (FY004_10110, A0A5D4JHS4)
  (2R,3S)-3-isopropylmalate = (2S)-2-isopropylmalate [RHEA:32287]
Step 3 of 4: 3-isopropylmalate dehydrogenase (EC 1.1.1.85). Genes: leuB (FY004_36300, A0A5D4I659)
  (2R,3S)-3-isopropylmalate + NAD(+) = 4-methyl-2-oxopentanoate + CO2 + NADH [RHEA:32271]
Step 4 of 4: branched-chain-amino-acid transaminase (EC 2.6.1.42). Genes: FY004_36295 (A0A5D4I3P6)
  L-valine + 2-oxoglutarate = 3-methyl-2-oxobutanoate + L-glutamate [RHEA:24813]
  L-isoleucine + 2-oxoglutarate = (S)-3-methyl-2-oxopentanoate + L-glutamate [RHEA:24801]
  L-leucine + 2-oxoglutarate = 4-methyl-2-oxopentanoate + L-glutamate [RHEA:18321]
